A KEGG organism pathway
Organism: Clostridium saccharobutylicum (Prokaryotes > Bacteria > Clostridia > Clostridium)
Derived from the reference map by orthology, which does not show that the pathway is active here.

Reaction sequence 1 (genes listed for only part of it)
1) Ascorbate => L-Ascorbate 6-phosphate. Protein N(pi)-phospho-L-histidine + Ascorbate <=> Protein histidine + L-Ascorbate 6-phosphate (R07671, EC 2.7.1.194). Catalysed by ascorbate PTS system EIIA or EIIAB component: CLSA_c38430; ascorbate PTS system EIIB component: CLSA_c38410; ascorbate PTS system EIIC component: ulaA (CLSA_c38420).
2) L-Ascorbate 6-phosphate => 3-Dehydro-L-gulonate 6-phosphate. L-Ascorbate 6-phosphate + H2O <=> 3-Dehydro-L-gulonate 6-phosphate (R07677, EC 3.1.1.-). Catalysed by L-ascorbate 6-phosphate lactonase: ulaG (CLSA_c38440).
3) 3-Dehydro-L-gulonate 6-phosphate => L-Xylulose 5-phosphate. Reaction R07125. No gene is listed for this step.
4) L-Xylulose 5-phosphate => L-Ribulose 5-phosphate. L-Ribulose 5-phosphate <=> L-Xylulose 5-phosphate (R03244, EC 5.1.3.22). Catalysed by L-ribulose-5-phosphate 3-epimerase: ulaE (CLSA_c38380).
5) L-Ribulose 5-phosphate <=> D-Xylulose 5-phosphate (R05850, EC 5.1.3.4). Catalysed by L-ribulose-5-phosphate 4-epimerase: ulaF (CLSA_c07580), CLSA_c27700, araD (CLSA_c38390).

Further reactions
D-Glucuronolactone <=> D-Glucarate. D-Glucuronolactone + NAD+ + 2 H2O <=> D-Glucarate + NADH + H+ (R02957, EC 1.2.1.3). Catalysed by aldehyde dehydrogenase (NAD+): ywdH (CLSA_c15210).
2,5-Dioxopentanoate <=> 2-Oxoglutarate. 2,5-Dioxopentanoate + NADP+ + H2O <=> 2-Oxoglutarate + NADPH + H+ (R00264, EC 1.2.1.3). Catalysed by aldehyde dehydrogenase (NAD+): ywdH.

Compounds on the reference map, across all species
Pyruvate; 2-Oxoglutarate; UDP-glucose; Ascorbate; GDP-mannose; myo-Inositol; UDP-glucuronate; D-Glucuronate; D-Arabinose; D-Xylulose 5-phosphate; L-Arabinose; D-Galacturonate; 2,5-Dioxopentanoate; L-Arabinonate; D-Tagaturonate; UDP-D-galacturonate; 3-Dehydro-L-gulonate; D-Arabinono-1,4-lactone; 5-Dehydro-4-deoxy-D-glucarate; 2-Dehydro-3-deoxy-L-arabinonate; L-Gulonate; D-Glucarate; D-Arabinonate; D-Galactarate; L-Gulono-1,4-lactone; Monodehydroascorbate; L-Ribulose 5-phosphate; L-Arabinono-1,4-lactone; L-Galactono-1,4-lactone; 2-Hydroxy-3-oxopropanoate; Threonate; L-Galactose; GDP-L-galactose; D-Glucuronolactone; beta-D-Glucuronoside; 3-Dehydro-L-threonate; L-xylo-Hexulonolactone; L-Xylulose 5-phosphate; 2-Dehydro-3-deoxy-D-xylonate; 2-Dehydro-3-deoxy-D-glucarate; 1-Phospho-alpha-D-galacturonate; (4R,5S)-4,5,6-Trihydroxy-2,3-dioxohexanoate; D-Glucuronate 1-phosphate; L-Xylonate; L-Lyxonate; Dehydroascorbate; Dehydro-D-arabinono-1,4-lactone; 3-Dehydro-L-gulonate 6-phosphate; L-Gulose; L-Gulose 1-phosphate; GDP-L-gulose; beta-L-Galactose 1-phosphate; L-Galactonate; L-Ascorbate 6-phosphate; D-Galactaro-1,5-lactone; D-Galactaro-1,4-lactone; L-Galactono-1,5-lactone

Name of this pathway: Ascorbate and aldarate metabolism - Clostridium saccharobutylicum
KEGG pathway csb00053
Class: Metabolism > Carbohydrate metabolism

Related pathways
Citrate cycle (TCA cycle); Pentose and glucuronate interconversions; Fructose and mannose metabolism; Amino sugar and nucleotide sugar metabolism; Glyoxylate and dicarboxylate metabolism
